AGORA2 Bacteroides uniformis ERR2230159: Fatty acid oxidation
Organism: Bacteroides uniformis ERR2230159
3 reactions and 5 genes.

1. Acetyl Coenzyme A Carboxylase (ACCOAC), EC 6.4.1.2
   Acetyl-CoA + ATP + Bicarbonate -> ADP + H+ + Malonyl-CoA + phosphate  (cytosol)
   Genes: ERR2230159.contigs.RAST.CDS.2838

2. Malonyl Coenzyme A-Acp Transacylase (MCOATA), EC 2.3.1.85
   acyl carrier protein + Malonyl-CoA <-> CoA + Malonyl-[acyl-carrier protein]  (cytosol)
   Genes: ERR2230159.contigs.RAST.CDS.2362

3. Acetyl Coenzyme A Acp Transacylase (ACOATA), EC 2.3.1.38
   acyl carrier protein + Acetyl-CoA <-> Acetyl-ACP + CoA  (cytosol)
   Genes: ERR2230159.contigs.RAST.CDS.3605 and (ERR2230159.contigs.RAST.CDS.2076 or ERR2230159.contigs.RAST.CDS.646)

Genes: ERR2230159.contigs.RAST.CDS.2838, ERR2230159.contigs.RAST.CDS.3605, ERR2230159.contigs.RAST.CDS.2076, ERR2230159.contigs.RAST.CDS.646, ERR2230159.contigs.RAST.CDS.2362